# Protein modification > phosphorylation > TKL protein kinase superfamily > protein kinase (LRR-V)

Organism: Cucumis sativus
Source: MapMan bin assignment (MapMan store resource 536)

Genes assigned to this bin (8):
- csav3_7g033890
- csav3_7g004200
- csav3_3g038990
- csav3_3g031130
- csav3_6g003240
- csav3_3g038980
- csav3_6g049870
- csav3_1g046110

Identifier: 18.4.1.5
Parent bin: Protein modification > phosphorylation > TKL protein kinase superfamily
